A KEGG organism pathway
Organism: Acinetobacter pittii (Prokaryotes > Bacteria > other Gammaproteobacteria > Acinetobacter)
Derived from the reference map by orthology, which does not show that the pathway is active here.

[Reactions]
  L-Formylkynurenine => L-Kynurenine. L-Formylkynurenine + H2O <=> Formate + L-Kynurenine (R01959, EC 3.5.1.9). Catalysed by arylformamidase: afmid (BDGL_001436).
  3-Hydroxy-L-kynurenine => 3-Hydroxyanthranilate. 3-Hydroxy-L-kynurenine + H2O <=> 3-Hydroxyanthranilate + L-Alanine (R02668, EC 3.7.1.3). Catalysed by kynureninase: kynU (BDGL_001438).
  3-Hydroxyanthranilate => Cinnavalininate. 2 3-Hydroxyanthranilate + 4 Oxygen <=> Cinnavalininate + 2 Superoxide + 2 Hydrogen peroxide + 2 H+ (R02670, EC 1.11.1.21, 1.11.1.6). Catalysed by catalase: srpA (BDGL_000554), katE (BDGL_000766); catalase-peroxidase: katG (BDGL_003319).
  Indole-3-acetaldehyde => Indole-3-acetate. Indole-3-acetaldehyde + NAD+ + H2O <=> Indole-3-acetate + NADH + H+ (R02678, EC 1.2.1.3). Catalysed by aldehyde dehydrogenase (NAD+): BDGL_001314.
  (Indol-3-yl)acetamide => Indole-3-acetate. (Indol-3-yl)acetamide + H2O <=> Indole-3-acetate + Ammonia (R03096, EC 3.5.1.4). Catalysed by amidase: gatA (BDGL_001344).
  L-Formylkynurenine => Formylanthranilate. L-Formylkynurenine + H2O <=> Formylanthranilate + L-Alanine (R03936, EC 3.7.1.3). Catalysed by kynureninase: kynU.
  Formylanthranilate => Anthranilate. Formylanthranilate + H2O <=> Formate + Anthranilate (R00988, EC 3.5.1.9). Catalysed by arylformamidase: afmid.
  L-Kynurenine => Anthranilate. L-Kynurenine + H2O <=> Anthranilate + L-Alanine (R00987, EC 3.7.1.3). Catalysed by kynureninase: kynU.
  2-Oxoadipate => Glutaryl-CoA. 2-Oxoadipate + CoA + NAD+ <=> Glutaryl-CoA + CO2 + NADH + H+ (R01933, EC 1.2.1.-). Catalysed by dihydrolipoyl dehydrogenase: acoD (BDGL_001064), pdhD (BDGL_002394), lpdG (BDGL_002147); 2-oxoglutarate dehydrogenase E2 component (dihydrolipoamide succinyltransferase): sucB (BDGL_002148).
  Glutaryl-CoA => Crotonoyl-CoA. Glutaryl-CoA + Electron-transferring flavoprotein <=> Crotonoyl-CoA + Reduced electron-transferring flavoprotein + CO2 (R02488, EC 1.3.8.6). Catalysed by glutaryl-CoA dehydrogenase: gcdH (BDGL_003567).
  Crotonoyl-CoA => (S)-3-Hydroxybutanoyl-CoA. (S)-3-Hydroxybutanoyl-CoA <=> Crotonoyl-CoA + H2O (R03026, EC 4.2.1.17). Catalysed by enoyl-CoA hydratase: paaF (BDGL_000688), fadB1 (BDGL_003033), dcaE (BDGL_000735); 3-hydroxyacyl-CoA dehydrogenase / enoyl-CoA hydratase / 3-hydroxybutyryl-CoA epimerase: fadJ (BDGL_002315); 3-hydroxyacyl-CoA dehydrogenase / enoyl-CoA hydratase / 3-hydroxybutyryl-CoA epimerase / enoyl-CoA isomerase: fadB (BDGL_003212).
  (S)-3-Hydroxybutanoyl-CoA => Acetoacetyl-CoA. (S)-3-Hydroxybutanoyl-CoA + NAD+ <=> Acetoacetyl-CoA + NADH + H+ (R01975, EC 1.1.1.35). Catalysed by 3-hydroxyacyl-CoA dehydrogenase / enoyl-CoA hydratase / 3-hydroxybutyryl-CoA epimerase: fadJ; 3-hydroxyacyl-CoA dehydrogenase / enoyl-CoA hydratase / 3-hydroxybutyryl-CoA epimerase / enoyl-CoA isomerase: fadB.
  Acetoacetyl-CoA => Acetyl-CoA. 2 Acetyl-CoA <=> CoA + Acetoacetyl-CoA (R00238, EC 2.3.1.9). Catalysed by acetyl-CoA C-acetyltransferase: thlA (BDGL_002304), fadA (BDGL_002313), thlA (BDGL_001094), fadI (BDGL_001535).
  5-Hydroxy-N-formylkynurenine => 5-Hydroxykynurenine. 5-Hydroxy-N-formylkynurenine + H2O <=> 5-Hydroxykynurenine + Formate (R04911, EC 3.5.1.9). Catalysed by arylformamidase: afmid.
  5-Hydroxyindoleacetaldehyde => 5-Hydroxyindoleacetate. 5-Hydroxyindoleacetaldehyde + NAD+ + H2O <=> 5-Hydroxyindoleacetate + H+ + NADH (R04903, EC 1.2.1.3). Catalysed by aldehyde dehydrogenase (NAD+): BDGL_001314.

[Compounds on the reference map, across all species]
Acetyl-CoA; L-Tryptophan; Anthranilate; 2-Oxoadipate; L-Kynurenine; Indolepyruvate; Acetoacetyl-CoA; Tryptamine; Indole; Glutaryl-CoA; 3-Hydroxyanthranilate; Indole-3-acetaldehyde; 5-Hydroxy-L-tryptophan; Serotonin; Crotonoyl-CoA; Indole-3-acetate; Indole-3-ethanol; N-Acetylserotonin; 7,8-Dihydroxykynurenate; (S)-3-Hydroxybutanoyl-CoA; 7,8-Dihydro-7,8-dihydroxykynurenate; 4-(2-Aminophenyl)-2,4-dioxobutanoate; Melatonin; 4-Hydroxy-2-quinolinecarboxylic acid; 2-Aminophenol; 2-Aminophenoxazin-3-one; N-Acetylisatin; 2-Aminomuconate; N-Acetylindoxyl; Xanthurenic acid; (Indol-3-yl)acetamide; L-Formylkynurenine; 2,3-Dihydroxyindole; Indole-3-acetaldehyde oxime; 3-Indoleacetonitrile; 3-Hydroxy-L-kynurenine; (Indol-3-yl)glycolaldehyde; gamma-Oxalocrotonate; 2-Formylaminobenzaldehyde; Quinolinate; 2-Aminomuconate semialdehyde; 2-Amino-3-carboxymuconate semialdehyde; 5-Hydroxyindoleacetaldehyde; 5-Hydroxyindoleacetate; 3-Hydroxykynurenamine; 4,8-Dihydroxyquinoline; 5-Hydroxykynurenamine; 4,6-Dihydroxyquinoline; Cinnavalininate; 5-(3'-Carboxy-3'-oxopropenyl)-4,6-dihydroxypicolinate; Formyl-N-acetyl-5-methoxykynurenamine; 6-Hydroxymelatonin; 3-Methylindolepyruvate; 4-(2-Amino-3-hydroxyphenyl)-2,4-dioxobutanoate; 5-Hydroxyindolepyruvate; Formyl-5-hydroxykynurenamine; 5-Hydroxy-N-formylkynurenine; 5-Hydroxykynurenine; 4-(2-Amino-5-hydroxyphenyl)-2,4-dioxobutanoate; Formylanthranilate; 5-(2'-Formylethyl)-4,6-dihydroxypicolinate; 5-(2'-Carboxyethyl)-4,6-dihydroxypicolinate; 5-(3'-Carboxy-3'-oxopropyl)-4,6-dihydroxypicolinate; Indoxyl; 5-Methoxytryptamine; 5-Methoxyindoleacetate; 6-Hydroxykynurenate; 8-Methoxykynurenate; 3-Methoxyanthranilate; 5-Hydroxyindoleacetylglycine; 3-Methyldioxyindole; 2-Formaminobenzoylacetate; Glucobrassicin; N-Methylserotonin; N-Methyltryptamine; Skatole; Picolinic acid; Indolylmethylthiohydroximate; Indolylmethyl-desulfoglucosinolate; S-(Indolylmethylthiohydroximoyl)-L-cysteine; N-Hydroxyl-tryptamine; (R)-(Indol-3-yl)lactate; 2-Oxoindole-3-acetate

This pathway is Tryptophan metabolism - Acinetobacter pittii.
KEGG pathway acc00380
Class: Metabolism > Amino acid metabolism

[Related pathways]
  Glycolysis / Gluconeogenesis; Benzoate degradation; Phenylalanine, tyrosine and tryptophan biosynthesis; Aminobenzoate degradation; Nicotinate and nicotinamide metabolism
